Pentose and glucuronate interconversion in Micromonospora carbonacea

Class: Carbohydrate metabolism. Proteins placed by automatic annotation (unreviewed entries).

Member: glucuronate isomerase (EC 5.3.1.12). Genes: GA0070563_109147 (A0A1C4ZR94)
  D-glucuronate = D-fructuronate [RHEA:13049]
